L-histidine degradation into L-glutamate in Nocardia puris

Class: Amino-acid degradation. Proteins placed by automatic annotation (unreviewed entries).

Sub-pathway: N-formimidoyl-L-glutamate from L-histidine
Step 1 of 3: histidine ammonia-lyase (EC 4.3.1.3). Genes: DFR74_11347 (A0A366DAP0)
  L-histidine = trans-urocanate + NH4(+) [RHEA:21232]
Step 2 of 3: urocanate hydratase (EC 4.2.1.49). Genes: hutU (DFR74_11349, A0A366D926)
  4-imidazolone-5-propanoate = trans-urocanate + H2O [RHEA:13101]
Step 3 of 3: imidazolonepropionase (EC 3.5.2.7). Genes: hutI (DFR74_11345, A0A366D8X1)
  4-imidazolone-5-propanoate + H2O = N-formimidoyl-L-glutamate [RHEA:23660]

Sub-pathway: L-glutamate from N-formimidoyl-L-glutamate (hydrolase route)
Step 1 of 1: formimidoylglutamase (EC 3.5.3.8). Genes: hutG (DFR74_11344, A0A366D8X3)
  N-formimidoyl-L-glutamate + H2O = formamide + L-glutamate [RHEA:22492]
